5-methoxycarbonylmethyl-2-thiouridine-tRNA biosynthesis in Ephemerocybe angulata

Class: tRNA modification. Proteins placed by automatic annotation (unreviewed entries).

Member: tRNA carboxymethyluridine synthase (EC 2.3.1.311). Genes: D9611_013384 (A0A8H5FJ42), DFP72DRAFT_482842 (A0A8H6IG71)
  uridine(34) in tRNA + acetyl-CoA + S-adenosyl-L-methionine + H2O = 5-(carboxymethyl)uridine(34) in tRNA + 5'-deoxyadenosine + L-methionine + CoA + 2 H(+) [RHEA:61020]
Other members. Genes: D9611_006880 (A0A8H5AZY4), D9611_003809 (A0A8H5B7W1), D9611_011339 (A0A8H5BBL1), D9611_007734 (A0A8H5C000), D9611_003354 (A0A8H5C963), NCS2 (D9611_001518, A0A8H5CHN1), URM1 (D9611_008487, A0A8H5EV48), NCS6 (D9611_007568, A0A8H5FCS0), DFP72DRAFT_941115 (A0A8H6H9E3), DFP72DRAFT_887126 (A0A8H6I6U2), DFP72DRAFT_880397 (A0A8H6IB83), DFP72DRAFT_987155 (A0A8H6IF39), DFP72DRAFT_1028776 (A0A8H6IKY0), URM1 (DFP72DRAFT_906789, A0A8H6M491), NCS2 (DFP72DRAFT_1032640, A0A8H6M735), DFP72DRAFT_866336 (A0A8H6MF33), NCS6 (DFP72DRAFT_876114, A0A8H6MFP2)
